A KEGG organism pathway
Organism: Deefgea piscis (Prokaryotes > Bacteria > Betaproteobacteria > Deefgea)
The steps and any description are KEGG's general ones. This genome's genes are matched to them by orthology.

Reactions
* Phenylpyruvate <=> L-Phenylalanine. L-Phenylalanine + 2-Oxoglutarate <=> Phenylpyruvate + L-Glutamate (R00694, EC 2.6.1.57, 2.6.1.9). Catalysed by histidinol-phosphate aminotransferase: HQN60_00755, HQN60_02595; aromatic-amino-acid transaminase: HQN60_03225.
* D-Phenylalanine => Phenylpyruvate. D-Phenylalanine + H2O + Quinone <=> Phenylpyruvate + Ammonia + Hydroquinone (R01374, EC 1.4.5.1). Catalysed by D-amino-acid dehydrogenase: HQN60_15420.
* D-Phenylalanine <=> Phenylpyruvate. D-Phenylalanine + 2-Oxoglutarate <=> Phenylpyruvate + D-Glutamate (R01582, EC 2.6.1.21). Catalysed by D-alanine transaminase: HQN60_00305.
* L-Phenylalanine => N-Acetyl-L-phenylalanine. Acetyl-CoA + L-Phenylalanine <=> CoA + N-Acetyl-L-phenylalanine (R00693, EC 2.3.1.53). Catalysed by L-phenylalanine/L-methionine N-acetyltransferase: HQN60_01115.

The pathway described above: Phenylalanine metabolism - Deefgea piscis
KEGG pathway dee00360
Class: Metabolism > Amino acid metabolism
